Organism: Paenirhodobacter populi. Proteins placed by automatic annotation (unreviewed entries).

Sub-pathway: heme A from heme O
Step 1 of 1: heme a synthase (EC 1.17.99.9). Genes: ctaA (D2T33_02465, A0A443J3B1)
  Fe(II)-heme o + 2 A + H2O = Fe(II)-heme a + 2 AH2 [RHEA:63388]

Pathway: heme A biosynthesis (porphyrin-containing compound metabolism) in Paenirhodobacter populi.
